Organism: Brassica napus
Source: MapMan bin assignment (PLAZA 5.0)

Regulator (2):
A10p16220, C09p51160

MapMan bin: External stimuli response > light > red/far red light > phytochrome-mediated agravitropism
Identifier: 26.1.1.8
Parent bin: External stimuli response > light > red/far red light
Child terms with annotated genes: External stimuli response > light > red/far red light > phytochrome-mediated agravitropism > regulator (GIL1) (2)
